# Biosynthesis of siderophore group nonribosomal peptides - Paenalcaligenes hominis
KEGG pathway phn01053
Organism: Paenalcaligenes hominis (Prokaryotes > Bacteria > Betaproteobacteria > Paenalcaligenes)
Projected from a reference pathway through KEGG orthologs, so not all of it need apply to this organism.
Class: Metabolism > Metabolism of terpenoids and polyketides

Reactions:
* Isochorismate => (2S,3S)-2,3-Dihydro-2,3-dihydroxybenzoate. Isochorismate + H2O <=> (2S,3S)-2,3-Dihydro-2,3-dihydroxybenzoate + Pyruvate (R03037, EC 3.3.2.1). Catalysed by bifunctional isochorismate lyase / aryl carrier protein: PAEH1_09555.
* (2S,3S)-2,3-Dihydro-2,3-dihydroxybenzoate => 2,3-Dihydroxybenzoate. (2S,3S)-2,3-Dihydro-2,3-dihydroxybenzoate + NAD+ <=> 2,3-Dihydroxybenzoate + NADH + H+ (R01505, EC 1.3.1.28). Catalysed by 2,3-dihydro-2,3-dihydroxybenzoate dehydrogenase: PAEH1_09550.
* 2,3-Dihydroxybenzoate => Enterochelin. 6 ATP + 3 2,3-Dihydroxybenzoate + 3 L-Serine <=> Enterochelin + 6 AMP + 6 Diphosphate (R07644, EC 6.3.2.14). Catalysed by bifunctional isochorismate lyase / aryl carrier protein: PAEH1_09555; 2,3-dihydroxybenzoate---[aryl-carrier protein] ligase: PAEH1_09585.
